# Other types of O-glycan biosynthesis - Sinocyclocheilus grahami (golden-line barbel)
KEGG pathway sgh00514
Organism: Sinocyclocheilus grahami (golden-line barbel) (Eukaryotes > Animals > Fishes > Cypriniformes)
Derived from the reference map by orthology, which does not show that the pathway is active here.
Class: Metabolism > Glycan biosynthesis and metabolism

O-linked glycosylation is the attachment of monosaccharides to the hydroxyl groups of amino acids, mostly serine and threonine, and is found in eukaryotes, archaea and bacteria. O-glycans exhibit diverse types of modifications where the innermost monosaccharide is N-acetylgalactosamine (map00512), mannose in mammals (map00515), and others (this map) including N-acetylglucosamine, fucose, glucose, galactose, mannose in yeast and arabinose in plants.

Reactions
  UDP-alpha-D-galactose + Procollagen 5-hydroxy-L-lysine <=> UDP + 5-(D-Galactosyloxy)-L-lysine-procollagen (R03380, EC 2.4.1.50). Catalysed by collagen beta-1,O-galactosyltransferase: 107549952, 107567242, colgalt1b (107570893), 107571413, colgalt2b (107585927), 107587993, colgalt2a (107593860), 107595552, 107597609; lysyl hydroxylase/galactosyltransferase/glucosyltransferase: plod3 (107567109), 107575731.
  UDP-glucose + 5-(D-Galactosyloxy)-L-lysine-procollagen <=> UDP + 1,2-D-Glucosyl-5-D-(galactosyloxy)-L-lysine-procollagen (R04491, EC 2.4.1.66). Catalysed by lysyl hydroxylase/galactosyltransferase/glucosyltransferase: plod3, 107575731.
  UDP-N-acetyl-D-galactosamine + [Protein]-L-serine <=> UDP + Tn antigen (R05907, EC 2.4.1.41). Catalysed by polypeptide N-acetylgalactosaminyltransferase: 107548802, galnt11 (107550019), 107550768, 107551995, 107552918, 107552972, galnt14 (107553456), 107554251, 107556326, 107556339, galnt12 (107556353), 107556401, 107557236, 107558489, galnt3 (107558613), galnt7 (107558776), 107559530, galnt13 (107566748), 107567978, 107568460, 107570209, 107570436, 107572016, 107572114, 107572606, galnt18a (107572852), 107575005, 107576183, 107579452, 107579492, 107581155, 107581167, galnt17 (107582595), 107583996, 107584699, 107589771, 107593713, galnt1 (107596320), 107598754, 107600134, 107601337, galnt2 (107601851), 107603248.
  UDP-D-galactose + Tn antigen <=> UDP + Thomsen-Friedenreich antigen (R05908, EC 2.4.1.122). Catalysed by glycoprotein-N-acetylgalactosamine 3-beta-galactosyltransferase: 107568284, c1galt1la (107571731), 107579179, 107579535, 107582711, 107585137, 107586568, 107598222; C1GALT1-specific chaperone 1: c1galt1c1 (107550742), 107561475.
  Dolichyl phosphate D-mannose + [Protein]-L-serine <=> Dolichyl phosphate + G13027 (R07620, EC 2.4.1.109). Catalysed by dolichyl-phosphate-mannose-protein mannosyltransferase: 107555474, 107561547, 107587516, 107594797.
  UDP-D-xylose + G13051 <=> UDP + G03532 (R09290, EC 2.4.2.42). Catalysed by UDP-D-xylose:beta-D-glucoside alpha-1,3-D-xylosyltransferase: gxylt1a (107564733), 107582079, 107584478, 107599434.
  GDP-L-fucose + [Protein]-L-serine <=> GDP + G13052 (R09295, EC 2.4.1.221). Catalysed by peptide-O-fucosyltransferase: pofut1 (107558235), 107565035, 107602145.
  UDP-N-acetyl-D-glucosamine + G13052 <=> UDP + G13053 (R09296, EC 2.4.1.222). Catalysed by fringe: 107561915, rfng (107562029), lfng (107581707), 107600994.
  CMP-N-acetylneuraminate + G13054 <=> CMP + G05914 (R09297, EC 2.4.3.6). Catalysed by N-acetyllactosaminide alpha-2,3-sialyltransferase (sialyltransferase 6): st3gal3b (107551715), 107554887, 107564385, st3gal3a (107582317).
  CMP-N-acetylneuraminate + G13054 <=> CMP + G10982 (R09298, EC 2.4.3.1). Catalysed by beta-galactoside alpha-2,6-sialyltransferase (sialyltransferase 1): 107557092, 107590095; beta-galactoside alpha-2,6-sialyltransferase (sialyltransferase 2): st6gal2a (107551073), 107559923, 107579700, st6gal2b (107596313), 107602911.
  UDP-D-galactose + G13053 <=> UDP + G13054 (R09299, EC 2.4.1.-). Catalysed by beta-1,4-galactosyltransferase 1: 107557953, 107562374, 107565367, 107587100; beta-1,4-galactosyltransferase 2: 107557142, 107599894; beta-1,4-galactosyltransferase 3: 107560945, 107592109, 107593408, 107600525.
  UDP-N-acetyl-D-glucosamine + [Protein]-L-serine <=> UDP + G12573 (R09304, EC 2.4.1.255). Catalysed by protein O-GlcNAc transferase: 107554662, 107567359; EGF domain-specific O-GlcNAc transferase: 107558884, 107600316.
  UDP-D-glucose + [Protein]-L-serine <=> UDP + G13051 (R09315, EC 2.4.1.376). Catalysed by EGF-domain serine glucosyl/xylosyltransferase: 107552365, 107552368, poglut1 (107588837).
  UDP-D-glucose + G13052 <=> UDP + G10981 (R09316, EC 2.4.1.-). Catalysed by UDP-glucose:O-linked fucose beta-1,3-glucosyltransferase: 107558988, b3glctb (107577722), b3glct (107587310).
  UDP-D-xylose + G03532 <=> UDP + G10913 (R12637, EC 2.4.2.62). Catalysed by xylosyl alpha-1,3-xylosyltransferase: xxylt1 (107551790), 107581703.

Other genes on the map
  pofut3 (107564112): alpha-(1,3)-fucosyltransferase 10 [K09669; EC 2.4.1.221]
  fut11 (107567361): peptide-O-fucosyltransferase [K11257; EC 2.4.1.221]
